# Glycolysis / Gluconeogenesis - Shewanella halotolerans
KEGG pathway shao00010
Organism: Shewanella halotolerans (Prokaryotes > Bacteria > other Gammaproteobacteria > Shewanella)
The steps and any description are KEGG's general ones. This genome's genes are matched to them by orthology.
Only part of this genome's gene assignments is listed here.
Class: Metabolism > Carbohydrate metabolism

Glycolysis is the process of converting glucose into pyruvate and generating small amounts of ATP (energy) and NADH (reducing power). It is a central pathway that produces important precursor metabolites: six-carbon compounds of glucose-6P and fructose-6P and three-carbon compounds of glycerone-P, glyceraldehyde-3P, glycerate-3P, phosphoenolpyruvate, and pyruvate. Acetyl-CoA, another important precursor metabolite, is produced by oxidative decarboxylation of pyruvate. When the enzyme genes of this pathway are examined in completely sequenced genomes, the reaction steps of three-carbon compounds from glycerone-P to pyruvate form a conserved core module, which is found in almost all organisms and which sometimes contains operon structures in bacterial genomes. Gluconeogenesis is a synthesis pathway of glucose from noncarbohydrate precursors. It is essentially a reversal of glycolysis with minor variations of alternative paths.

Gluconeogenesis, oxaloacetate => fructose-6P (module M00003, complete in this genome):
1. Oxaloacetate => Phosphoenolpyruvate. ATP + Oxaloacetate <=> ADP + Phosphoenolpyruvate + CO2 (R00341, EC 4.1.1.49). Catalysed by phosphoenolpyruvate carboxykinase (ATP): K0H81_19055.
2. Phosphoenolpyruvate <=> 2-Phospho-D-glycerate. 2-Phospho-D-glycerate <=> Phosphoenolpyruvate + H2O (R00658, EC 4.2.1.11). Catalysed by enolase 1/2/3: eno (K0H81_14030).
3. 2-Phospho-D-glycerate <=> 3-Phospho-D-glycerate (R01518, EC 5.4.2.12). Catalysed by 2,3-bisphosphoglycerate-independent phosphoglycerate mutase: gpmM (K0H81_19985).
4. 3-Phospho-D-glycerate <=> 3-Phospho-D-glyceroyl phosphate. ATP + 3-Phospho-D-glycerate <=> ADP + 3-Phospho-D-glyceroyl phosphate (R01512, EC 2.7.2.3). Catalysed by phosphoglycerate kinase: K0H81_03905.
5. 3-Phospho-D-glyceroyl phosphate <=> D-Glyceraldehyde 3-phosphate. D-Glyceraldehyde 3-phosphate + Orthophosphate + NAD+ <=> 3-Phospho-D-glyceroyl phosphate + NADH + H+ (R01061, EC 1.2.1.12). Catalysed by glyceraldehyde 3-phosphate dehydrogenase (phosphorylating): gap (K0H81_09705), K0H81_09715.
6. D-Glyceraldehyde 3-phosphate <=> Glycerone phosphate (R01015, EC 5.3.1.1). Catalysed by triosephosphate isomerase (TIM): tpiA (K0H81_05470).
7. Glycerone phosphate + D-Glyceraldehyde 3-phosphate <=> D-Fructose 1,6-bisphosphate. D-Fructose 1,6-bisphosphate <=> Glycerone phosphate + D-Glyceraldehyde 3-phosphate (R01068, EC 4.1.2.13). Catalysed by fructose-bisphosphate aldolase, class II: fba (K0H81_03910).
8. D-Fructose 1,6-bisphosphate => D-Fructose 6-phosphate. D-Fructose 1,6-bisphosphate + H2O <=> D-Fructose 6-phosphate + Orthophosphate (R00762, EC 3.1.3.11). Catalysed by fructose-1,6-bisphosphatase I: K0H81_16215.

Pyruvate oxidation, pyruvate => acetyl-CoA (module M00307, complete in this genome):
1. Pyruvate + Thiamin diphosphate => 2-(alpha-Hydroxyethyl)thiamine diphosphate. Pyruvate + Thiamin diphosphate <=> 2-(alpha-Hydroxyethyl)thiamine diphosphate + CO2 (R00014, EC 1.2.4.1). Catalysed by pyruvate dehydrogenase E1 component: aceE (K0H81_17855).
2. 2-(alpha-Hydroxyethyl)thiamine diphosphate + Enzyme N6-(lipoyl)lysine <=> [Dihydrolipoyllysine-residue acetyltransferase] S-acetyldihydrolipoyllysine + Thiamin diphosphate (R03270, EC 1.2.4.1). Catalysed by pyruvate dehydrogenase E1 component: aceE.
3. [Dihydrolipoyllysine-residue acetyltransferase] S-acetyldihydrolipoyllysine <=> Acetyl-CoA + Enzyme N6-(dihydrolipoyl)lysine. Acetyl-CoA + Enzyme N6-(dihydrolipoyl)lysine <=> CoA + [Dihydrolipoyllysine-residue acetyltransferase] S-acetyldihydrolipoyllysine (R02569, EC 2.3.1.12). Catalysed by pyruvate dehydrogenase E2 component (dihydrolipoyllysine-residue acetyltransferase): aceF (K0H81_17850).
  Alternative to steps 1-3: Pyruvate => Acetyl-CoA. Pyruvate + CoA + NAD+ <=> Acetyl-CoA + CO2 + NADH + H+ (R00209, EC 1.2.1.104). Catalysed by pyruvate dehydrogenase E1 component: aceE; dihydrolipoyl dehydrogenase: lpdA (K0H81_17845); pyruvate dehydrogenase E2 component (dihydrolipoyllysine-residue acetyltransferase): aceF.
4. Enzyme N6-(dihydrolipoyl)lysine <=> Enzyme N6-(lipoyl)lysine. Enzyme N6-(dihydrolipoyl)lysine + NAD+ <=> Enzyme N6-(lipoyl)lysine + NADH + H+ (R07618, EC 1.8.1.4). Catalysed by dihydrolipoyl dehydrogenase: lpdA.

Glycolysis (Embden-Meyerhof pathway), glucose => pyruvate (module M00001, partly present):
1. alpha-D-Glucose => alpha-D-Glucose 6-phosphate. Reaction R01786 or R02189 or R09085.
2. alpha-D-Glucose 6-phosphate <=> D-Fructose 6-phosphate (R13199, EC 5.3.1.9). Catalysed by glucose-6-phosphate isomerase: pgi (K0H81_14675).
3. D-Fructose 6-phosphate => D-Fructose 1,6-bisphosphate. Reaction R00756 or R05805.
4. D-Fructose 1,6-bisphosphate <=> Glycerone phosphate + D-Glyceraldehyde 3-phosphate. Reaction R01068 (fba), as in step 7 of module M00003.
5. Glycerone phosphate <=> D-Glyceraldehyde 3-phosphate. Reaction R01015 (tpiA), as in step 6 of module M00003.
6. D-Glyceraldehyde 3-phosphate <=> 3-Phospho-D-glyceroyl phosphate. Reaction R01061 (gap, K0H81_09715), as in step 5 of module M00003.
7. 3-Phospho-D-glyceroyl phosphate <=> 3-Phospho-D-glycerate. Reaction R01512 (K0H81_03905), as in step 4 of module M00003.
8. 3-Phospho-D-glycerate <=> 2-Phospho-D-glycerate. Reaction R01518 (gpmM), as in step 3 of module M00003.
9. 2-Phospho-D-glycerate <=> Phosphoenolpyruvate. Reaction R00658 (eno), as in step 2 of module M00003.
10. Phosphoenolpyruvate => Pyruvate. ATP + Pyruvate <=> ADP + Phosphoenolpyruvate (R00200, EC 2.7.1.40). Catalysed by pyruvate kinase: pyk (K0H81_09455).

Further reactions:
  alpha-D-Glucose <=> beta-D-Glucose (R01602, EC 5.1.3.3). Catalysed by aldose 1-epimerase: K0H81_17030.
  alpha-D-Glucose 6-phosphate <=> beta-D-Glucose 6-phosphate (R02739, EC 5.1.3.15, 5.3.1.9). Catalysed by glucose-6-phosphate 1-epimerase: K0H81_08820; glucose-6-phosphate isomerase: pgi.
  alpha-D-Glucose 6-phosphate <=> beta-D-Fructose 6-phosphate (R02740, EC 5.3.1.9). Catalysed by glucose-6-phosphate isomerase: pgi.
  Pyruvate <=> Phosphoenolpyruvate. ATP + Pyruvate + H2O <=> AMP + Phosphoenolpyruvate + Orthophosphate (R00199, EC 2.7.9.2). Catalysed by pyruvate, water dikinase: ppsA (K0H81_12105).
  Acetate => Acetyl-CoA. ATP + Acetate + CoA <=> AMP + Diphosphate + Acetyl-CoA (R00235, EC 6.2.1.1). Catalysed by acetyl-CoA synthetase: acs (K0H81_12170).
  Ethanol <=> Acetaldehyde. Ethanol + NAD+ <=> Acetaldehyde + NADH + H+ (R00754, EC 1.1.1.1). Catalysed by S-(hydroxymethyl)glutathione dehydrogenase / alcohol dehydrogenase: K0H81_12135; acetaldehyde dehydrogenase / alcohol dehydrogenase: adhE (K0H81_10185); alcohol dehydrogenase: yiaY (K0H81_14225).
  D-Glucose 1-phosphate <=> alpha-D-Glucose 6-phosphate (R00959, EC 5.4.2.2). Catalysed by phosphoglucomutase: pgm (K0H81_10125).
  D-Glucose => alpha-D-Glucose 6-phosphate. Protein N(pi)-phospho-L-histidine + D-Glucose <=> Protein histidine + alpha-D-Glucose 6-phosphate (R02738, EC 2.7.1.199). Catalysed by sugar PTS system EIIA component: crr (K0H81_10435); glucose PTS system EIICB or EIICBA component: K0H81_06420.
  Salicin => Salicin 6-phosphate. Protein N(pi)-phospho-L-histidine + Salicin <=> Protein histidine + Salicin 6-phosphate (R04394, EC 2.7.1.-). Catalysed by sugar PTS system EIIA component: crr.
  Arbutin => Arbutin 6-phosphate. Protein N(pi)-phospho-L-histidine + Arbutin <=> Protein histidine + Arbutin 6-phosphate (R05132, EC 2.7.1.-). Catalysed by sugar PTS system EIIA component: crr.

Modules complete in this genome:
  Glycolysis, core module involving three-carbon compounds (M00002)
  Gluconeogenesis, oxaloacetate => fructose-6P (M00003)
  Pyruvate oxidation, pyruvate => acetyl-CoA (M00307)
